Organism: Hordeum vulgare
Source: MapMan bin assignment (PLAZA 5.0)

Genes assigned to this bin (3):
- Horvu_MOREX_2H01G575000
- Horvu_MOREX_3H01G122200
- Horvu_MOREX_4H01G061100

MapMan bin: Phytohormone action > ethylene > biosynthesis > 1-aminocyclopropane-1-carboxylate (ACC) synthase
Identifier: 11.5.1.1
Parent bin: Phytohormone action > ethylene > biosynthesis
